Organism: Talaromyces atroroseus. Proteins placed by automatic annotation (unreviewed entries).

Other members. Genes: UA08_03541 (A0A225B2W1)

Pathway: pyridoxal 5'-phosphate salvage (cofactor metabolism) in Talaromyces atroroseus.
